MapMan bin: RNA processing > RNA 5'-end capping
Species: Chenopodium quinoa
Database: MapMan bin assignment (PLAZA 5.0)
Identifier: 16.1
Parent bin: RNA processing
Child terms with annotated genes: RNA processing > RNA 5'-end capping > mRNA capping enzyme (6); RNA processing > RNA 5'-end capping > mRNA cap methyltransferase (6); RNA processing > RNA 5'-end capping > CBP80-CBP20 mRNA Cap-Binding complex (CBC) (6)

RNA processing > RNA 5'-end capping > mRNA capping enzyme (6):
- AUR62023765
- AUR62026955
- AUR62041567
- AUR62043422
- LOC110711223 (mRNA-capping enzyme-like)
- LOC110717439 (mRNA-capping enzyme-like)

RNA processing > RNA 5'-end capping > mRNA cap methyltransferase (6):
AUR62029271 AUR62029554 AUR62034817 LOC110684348 LOC110716632 LOC110716942

RNA processing > RNA 5'-end capping > CBP80-CBP20 mRNA Cap-Binding complex (CBC) (6):
AUR62010400, AUR62010418, AUR62010422, AUR62010954, AUR62021465, LOC110705173
